# Methane metabolism - Cellulomonas wangsupingiae
KEGG pathway cwn00680
Organism: Cellulomonas wangsupingiae (Prokaryotes > Bacteria > Actinomycetota > Cellulomonas)
The steps and any description are KEGG's general ones. This genome's genes are matched to them by orthology.
Class: Metabolism > Energy metabolism

[Serine biosynthesis, glycerate-3P => serine (module M00020, complete in this genome)]
1. 3-Phospho-D-glycerate => 3-Phosphonooxypyruvate. 3-Phospho-D-glycerate + NAD+ <=> 3-Phosphonooxypyruvate + NADH + H+ (R01513, EC 1.1.1.95). Catalysed by D-3-phosphoglycerate dehydrogenase / 2-oxoglutarate reductase: serA (NP075_08025), NP075_15620.
2. 3-Phosphonooxypyruvate => O-Phospho-L-serine. O-Phospho-L-serine + 2-Oxoglutarate <=> 3-Phosphonooxypyruvate + L-Glutamate (R04173, EC 2.6.1.52). Catalysed by phosphoserine aminotransferase: serC (NP075_04020).
3. O-Phospho-L-serine => L-Serine. O-Phospho-L-serine + H2O <=> L-Serine + Orthophosphate (R00582, EC 3.1.3.3). Catalysed by phosphoserine phosphatase: serB (NP075_08625).

[Formaldehyde assimilation, ribulose monophosphate pathway (module M00345, partly present)]
1. D-Ribulose 5-phosphate + Formaldehyde => D-arabino-Hex-3-ulose 6-phosphate. Reaction R05338. No gene is listed for this step.
2. D-arabino-Hex-3-ulose 6-phosphate => D-Fructose 6-phosphate. Reaction R05339. No gene is listed for this step.
3. D-Fructose 6-phosphate => D-Fructose 1,6-bisphosphate. ATP + D-Fructose 6-phosphate <=> ADP + D-Fructose 1,6-bisphosphate (R00756, EC 2.7.1.11). Catalysed by ATP-dependent phosphofructokinase / diphosphate-dependent phosphofructokinase: NP075_10260, NP075_18135.
4. D-Fructose 1,6-bisphosphate <=> D-Glyceraldehyde 3-phosphate. D-Fructose 1,6-bisphosphate <=> Glycerone phosphate + D-Glyceraldehyde 3-phosphate (R01068, EC 4.1.2.13). Catalysed by fructose-bisphosphate aldolase, class II: fbaA (NP075_15560).

[Further reactions]
Glycine => L-Serine. 5,10-Methylenetetrahydrofolate + Glycine + H2O <=> Tetrahydrofolate + L-Serine (R00945, EC 2.1.2.1). Catalysed by glycine hydroxymethyltransferase: NP075_13055.
2-Phospho-D-glycerate <=> Phosphoenolpyruvate. 2-Phospho-D-glycerate <=> Phosphoenolpyruvate + H2O (R00658, EC 4.2.1.11). Catalysed by enolase 1/2/3: eno (NP075_04690).
Phosphoenolpyruvate => Oxaloacetate. Orthophosphate + Oxaloacetate <=> H2O + Phosphoenolpyruvate + CO2 (R00345, EC 4.1.1.31). Catalysed by phosphoenolpyruvate carboxylase: NP075_11825.
Oxaloacetate => (S)-Malate. (S)-Malate + NAD+ <=> Oxaloacetate + NADH + H+ (R00342, EC 1.1.1.37). Catalysed by malate dehydrogenase: NP075_00370, NP075_13150.
Acetate <=> Acetyl phosphate. ATP + Acetate <=> ADP + Acetyl phosphate (R00315, EC 2.7.2.1). Catalysed by acetate kinase: NP075_13425.
Acetyl phosphate <=> Acetyl-CoA. Acetyl-CoA + Orthophosphate <=> CoA + Acetyl phosphate (R00230, EC 2.3.1.8). Catalysed by phosphate acetyltransferase: pta (NP075_13420).
Acetate <=> Acetyl-CoA. ATP + Acetate + CoA <=> AMP + Diphosphate + Acetyl-CoA (R00235, EC 6.2.1.1). Catalysed by acetyl-CoA synthetase: acs (NP075_06970), acs (NP075_14590).
Coenzyme F420-0 => Coenzyme F420-1. Coenzyme F420-0 + GTP + L-Glutamate <=> Coenzyme F420-1 + GDP + Orthophosphate (R09399, EC 6.3.2.31). Catalysed by coenzyme F420-0:L-glutamate ligase / coenzyme F420-1:gamma-L-glutamate ligase: NP075_07195.
Coenzyme F420-1 => Coenzyme F420. Coenzyme F420-1 + GTP + L-Glutamate <=> Coenzyme F420 + GDP + Orthophosphate (R09400, EC 6.3.2.34). Catalysed by coenzyme F420-0:L-glutamate ligase / coenzyme F420-1:gamma-L-glutamate ligase: NP075_07195.
(2R)-3-Sulfolactate => 3-Sulfopyruvate. (2R)-3-Sulfolactate + NAD+ <=> 3-Sulfopyruvate + NADH + H+ (R07136, EC 1.1.1.37). Catalysed by malate dehydrogenase: NP075_00370, NP075_13150.
3-Sulfopyruvate => Sulfoacetaldehyde. 3-Sulfopyruvate <=> Sulfoacetaldehyde + CO2 (R05774, EC 4.1.1.79). Catalysed by sulfopyruvate decarboxylase subunit alpha: NP075_06220; sulfopyruvate decarboxylase subunit beta: NP075_06215.
L-Serine => 5,10-Methylenetetrahydromethanopterin. L-Serine + 5,6,7,8-Tetrahydromethanopterin <=> 5,10-Methylenetetrahydromethanopterin + Glycine + H2O (R09099, EC 2.1.2.1). Catalysed by glycine hydroxymethyltransferase: NP075_13055.
2-Phospho-D-glycerate <=> 3-Phospho-D-glycerate (R01518, EC 5.4.2.11). Catalysed by 2,3-bisphosphoglycerate-dependent phosphoglycerate mutase: NP075_03315.
Coenzyme F420 => Reduced coenzyme F420. Coenzyme F420 + Hydrogen <=> Reduced coenzyme F420 (R03025, EC 1.12.98.1). Catalysed by coenzyme F420 hydrogenase subunit beta: NP075_04595.

[Modules complete in this genome]
Serine biosynthesis, glycerate-3P => serine (M00020)
